# Protein translocation > mitochondrion > outer mitochondrion membrane TOM translocation system > regulatory component Tom6

Organism: Arabidopsis thaliana
Source: MapMan bin assignment (MapMan store resource 532)

Genes assigned to this bin (1):
- TOM6 (translocase of the outer mitochondrial membrane 6)

Identifier: 23.2.1.6
Parent bin: Protein translocation > mitochondrion > outer mitochondrion membrane TOM translocation system
